MapMan bin: Vesicle trafficking > ER export trafficking > Coat protein II (COPII) coatomer machinery > coat protein complex > Sec23/24 cargo adaptor subcomplex > component Sec24
Species: Calamus simplicifolius
Database: MapMan bin assignment (PLAZA 5.0)
Identifier: 22.1.1.1.3.2
Parent bin: Vesicle trafficking > ER export trafficking > Coat protein II (COPII) coatomer machinery > coat protein complex > Sec23/24 cargo adaptor subcomplex

Genes assigned to this bin (4):
CALSI_Maker00002082, CALSI_Maker00006355, CALSI_Maker00037182, CALSI_Maker00051132
